Organism: Corynebacterium sphenisci DSM 44792. Proteins placed by automatic annotation (unreviewed entries).

Sub-pathway: acetyl-CoA from acetate
Step 1 of 2: acetate kinase (EC 2.7.2.1). Genes: ackA (CSPHI_11040, A0A1L7D014)
  acetate + ATP = acetyl phosphate + ADP [RHEA:11352]

Pathway: acetyl-CoA biosynthesis (metabolic intermediate biosynthesis) in Corynebacterium sphenisci DSM 44792.
